Complex: Predicted complex WNT7A-WNT7B
Organism: Homo sapiens
Complex Portal accession: CPX-23886

Components:
1. WNT7A (Protein Wnt-7a, UniProt O00755)
2. WNT7B (Protein Wnt-7b, UniProt P56706)

hu.MAP: huMAP3_13527.1
Evidence: machine learning method evidence used in automatic assertion (ECO:0008004)